Lipoprotein biosynthesis (N-acyl transfer) in Geodermatophilus telluris

Class: Protein modification. Proteins placed by automatic annotation (unreviewed entries).

Member: apolipoprotein N-acyltransferase (EC 2.3.1.269). Genes: lnt (SAMN05660690_3799, A0A1G6T9K5)
  N-terminal S-1,2-diacyl-sn-glyceryl-L-cysteinyl-[lipoprotein] + a glycerophospholipid = N-acyl-S-1,2-diacyl-sn-glyceryl-L-cysteinyl-[lipoprotein] + a 2-acyl-sn-glycero-3-phospholipid + H(+) [RHEA:48228]
